A KEGG organism pathway
Organism: Pimephales promelas (fathead minnow) (Eukaryotes > Animals > Fishes > Cypriniformes)
The steps and any description are KEGG's general ones. This genome's genes are matched to them by orthology.

Reaction sequence 1 (genes listed for only part of it):
1. Heparan sulfate <=> (GlcA)2 (GlcN)1 (GlcNAc)1 (LIdoA)1 (S)4. Heparan sulfate + H2O <=> Heparan sulfate + G13034 (R07811, EC 3.2.1.166, 3.2.1.-). Catalysed by heparanase: hpse (120490755); heparanase 2: hpse2 (120468616).
2. (GlcA)2 (GlcN)1 (GlcNAc)1 (LIdoA)1 (S)4 => (GlcA)2 (GlcN)1 (GlcNAc)1 (LIdoA)1 (S)3. G13034 + H2O <=> G13035 + Sulfate (R07812, EC 3.1.6.13). Catalysed by iduronate 2-sulfatase: ids (120481585).
3. (GlcA)2 (GlcN)1 (GlcNAc)1 (LIdoA)1 (S)3 => (GlcA)2 (GlcN)1 (GlcNAc)1 (S)3. G13035 + H2O <=> G13036 + L-Iduronic acid (R07813, EC 3.2.1.76). Catalysed by L-iduronidase: idua (120469924).
4. (GlcA)2 (GlcN)1 (GlcNAc)1 (S)3 => (GlcA)2 (GlcN)1 (GlcNAc)1 (S)2. G13036 + H2O <=> G13037 + Sulfate (R07814, EC 3.10.1.1). Catalysed by N-sulfoglucosamine sulfohydrolase: sgsh (120486316).
5. (GlcA)2 (GlcN)1 (GlcNAc)1 (S)2 => (GlcA)2 (GlcNAc)2 (S)2. Acetyl-CoA + G13037 <=> CoA + G13038 (R07815, EC 2.3.1.78). Catalysed by heparan-alpha-glucosaminide N-acetyltransferase: hgsnat (120481193).
6. (GlcA)2 (GlcNAc)2 (S)2 => (GlcA)2 (GlcNAc)1 (S)2. G13038 + H2O <=> G13039 + N-Acetyl-D-glucosamine (R07816, EC 3.2.1.50). Catalysed by alpha-N-acetylglucosaminidase: naglu (120488394).
7. (GlcA)2 (GlcNAc)1 (S)2 => (GlcA)2 (GlcNAc)1 (S)1. Reaction R07817. No gene is listed for this step.
8. (GlcA)2 (GlcNAc)1 (S)1 => (GlcA)1 (GlcNAc)1 (S)1. G13040 + H2O <=> G09660 + D-Glucuronate (R07818, EC 3.2.1.31). Catalysed by beta-glucuronidase: gusb (120471679).
9. (GlcA)1 (GlcNAc)1 (S)1 => (GlcA)1 (GlcNAc)1. G09660 + H2O <=> G02632 + Sulfate (R07819, EC 3.1.6.14). Catalysed by N-acetylglucosamine-6-sulfatase: gnsa (120476599), gnsb (120482716).

Reaction sequence 2 (genes listed for only part of it):
1. Keratan sulfate => (Gal)2 (GlcNAc)2 (S)3. Reaction R07805. No gene is listed for this step.
2. (Gal)2 (GlcNAc)2 (S)3 => (Gal)2 (GlcNAc)2 (S)2. G01945 + H2O <=> G01977 + Sulfate (R07806, EC 3.1.6.4). Catalysed by N-acetylgalactosamine-6-sulfatase: galns (120492607).
3. (Gal)2 (GlcNAc)2 (S)2 => (Gal)1 (GlcNAc)2 (S)2. G01977 + H2O <=> G13073 + D-Galactose (R07807, EC 3.2.1.23). Catalysed by beta-galactosidase: glb1 (120489039).
4. (Gal)1 (GlcNAc)2 (S)2 => (Gal)1 (GlcNAc)2 (S)1. G13073 + H2O <=> G13074 + Sulfate (R07808, EC 3.1.6.14). Catalysed by N-acetylglucosamine-6-sulfatase: gnsa, gnsb.
5. (Gal)1 (GlcNAc)2 (S)1 => (Gal)1 (GlcNAc)1 (S)1. G13074 + H2O <=> G01391 + N-Acetyl-D-glucosamine (R07809, EC 3.2.1.52). Catalysed by hexosaminidase: hexa (120459050), hexb (120461728).
Alternative to steps 4-5: (Gal)1 (GlcNAc)2 (S)2 => (Gal)1 (GlcNAc)1 (S)1. G13073 + H2O <=> G01391 + N-Acetyl-D-glucosamine 6-sulfate (R07810, EC 3.2.1.52). Catalysed by hexosaminidase: hexa, hexb.

Reaction sequence 3 (genes listed for only part of it):
1. Dermatan sulfate => (GalNAc)2 (GlcA)1 (LIdoA)1 (S)3. Reaction R07820. No gene is listed for this step.
2. (GalNAc)2 (GlcA)1 (LIdoA)1 (S)3 => (GalNAc)2 (GlcA)1 (LIdoA)1 (S)2. G13041 + H2O <=> G13042 + Sulfate (R07821, EC 3.1.6.13). Catalysed by iduronate 2-sulfatase: ids.
3. (GalNAc)2 (GlcA)1 (LIdoA)1 (S)2 => (GalNAc)2 (GlcA)1 (S)2. G13042 + H2O <=> G12336 + L-Iduronic acid (R07822, EC 3.2.1.76). Catalysed by L-iduronidase: idua.
4. (GalNAc)2 (GlcA)1 (S)2 => (GalNAc)2 (GlcA)1 (S)1. G12336 + H2O <=> G13043 + Sulfate (R07823, EC 3.1.6.12). Catalysed by arylsulfatase B: arsb (120461890).
5. (GalNAc)2 (GlcA)1 (S)1 => DWA-2. G13043 + H2O <=> DWA-2 + N-Acetylgalactosamine (R07824, EC 3.2.1.35). Catalysed by hyaluronoglucosaminidase: 120464711, hyal6 (120469164), hyal4 (120469272), spam1 (120469273), si:dkey-72l14.3 (120483668), hyal3 (120483704), hyal2b (120492844), hyal1 (120493867), hyal2a (120493868).

Further reactions:
(GalNAc)2 (GlcA)1 (S)2 => DWA-2. G12336 + H2O <=> DWA-2 + N-Acetylgalactosamine 4-sulfate (R07825, EC 3.2.1.35). Catalysed by hyaluronoglucosaminidase: 120464711, hyal6, hyal4, spam1, si:dkey-72l14.3, hyal3, hyal2b, hyal1, hyal2a.
Hyaluronic acid => (GlcA)2 (GlcNAc)2. Hyaluronic acid + H2O <=> Hyaluronic acid + G00526 (R10905, EC 3.2.1.35). Catalysed by hyaluronoglucosaminidase: 120464711, hyal6, hyal4, spam1, si:dkey-72l14.3, hyal3, hyal2b, hyal1, hyal2a.
(GlcA)2 (GlcNAc)2 => (GlcA)1 (GlcNAc)2. G00526 + H2O <=> G00711 + D-Glucuronate (R10830, EC 3.2.1.31). Catalysed by beta-glucuronidase: gusb.

This pathway is Glycosaminoglycan degradation - Pimephales promelas (fathead minnow).
KEGG pathway pprm00531
Class: Metabolism > Glycan biosynthesis and metabolism

Modules complete in this genome:
Dermatan sulfate degradation (M00076)
Chondroitin sulfate degradation (M00077)
Heparan sulfate degradation (M00078)
Keratan sulfate degradation (M00079)
